A KEGG organism pathway
Organism: Shewanella glacialimarina (Prokaryotes > Bacteria > other Gammaproteobacteria > Shewanella)
Projected from a reference pathway through KEGG orthologs, so not all of it need apply to this organism.

## Reaction sequence 1
1. 3-Phospho-D-glycerate => 3-Phosphonooxypyruvate. 3-Phospho-D-glycerate + NAD+ <=> 3-Phosphonooxypyruvate + NADH + H+ (R01513, EC 1.1.1.95). Catalysed by D-3-phosphoglycerate dehydrogenase / 2-oxoglutarate reductase: serA (FJ709_16910).
2. 3-Phosphonooxypyruvate => O-Phospho-L-serine. O-Phospho-L-serine + 2-Oxoglutarate <=> 3-Phosphonooxypyruvate + L-Glutamate (R04173, EC 2.6.1.52). Catalysed by phosphoserine aminotransferase: serC (FJ709_09845).
3. O-Phospho-L-serine => L-Serine. O-Phospho-L-serine + H2O <=> L-Serine + Orthophosphate (R00582, EC 3.1.3.3). Catalysed by phosphoserine phosphatase: serB (FJ709_04820).

## Reaction sequence 2 (genes listed for only part of it)
1. Glycine => L-Serine. 5,10-Methylenetetrahydrofolate + Glycine + H2O <=> Tetrahydrofolate + L-Serine (R00945, EC 2.1.2.1). Catalysed by glycine hydroxymethyltransferase: FJ709_14155.
2. L-Serine => Hydroxypyruvate. L-Serine + Glyoxylate <=> Hydroxypyruvate + Glycine (R00588, EC 2.6.1.45). Catalysed by alanine-glyoxylate transaminase / serine-glyoxylate transaminase / serine-pyruvate transaminase: FJ709_17545.
3. Hydroxypyruvate => D-Glycerate. D-Glycerate + NAD+ <=> Hydroxypyruvate + NADH + H+ (R01388, EC 1.1.1.29). Catalysed by glycerate dehydrogenase: FJ709_04545.
4. D-Glycerate => 2-Phospho-D-glycerate. Reaction R08572. No gene is listed for this step.
5. 2-Phospho-D-glycerate <=> Phosphoenolpyruvate. 2-Phospho-D-glycerate <=> Phosphoenolpyruvate + H2O (R00658, EC 4.2.1.11). Catalysed by enolase 1/2/3: FJ709_14065.
6. Phosphoenolpyruvate => Oxaloacetate. Orthophosphate + Oxaloacetate <=> H2O + Phosphoenolpyruvate + CO2 (R00345, EC 4.1.1.31). Catalysed by phosphoenolpyruvate carboxylase: FJ709_18515.
7. Oxaloacetate => (S)-Malate. (S)-Malate + NAD+ <=> Oxaloacetate + NADH + H+ (R00342, EC 1.1.1.37). Catalysed by malate dehydrogenase: mdh (FJ709_03500).
8. (S)-Malate => L-Malyl-CoA. Reaction R01256. No gene is listed for this step.
9. L-Malyl-CoA => Glyoxylate. Reaction R00473. No gene is listed for this step.
10. Glyoxylate => Glycine. Reaction R00588 (FJ709_17545), as in step 2 of reaction sequence 2.

## Reaction sequence 3 (genes listed for only part of it)
1. Formaldehyde => Glycerone. Reaction R01440. No gene is listed for this step.
2. Glycerone => Glycerone phosphate. Reaction R01011. No gene is listed for this step.
3. Glycerone phosphate <=> D-Fructose 1,6-bisphosphate. D-Fructose 1,6-bisphosphate <=> Glycerone phosphate + D-Glyceraldehyde 3-phosphate (R01068, EC 4.1.2.13). Catalysed by fructose-bisphosphate aldolase, class II: FJ709_15570.
4. D-Fructose 1,6-bisphosphate => D-Fructose 6-phosphate. D-Fructose 1,6-bisphosphate + H2O <=> D-Fructose 6-phosphate + Orthophosphate (R00762, EC 3.1.3.11). Catalysed by fructose-1,6-bisphosphatase I: FJ709_16925.

## Further reactions
Acetate <=> Acetyl phosphate. ATP + Acetate <=> ADP + Acetyl phosphate (R00315, EC 2.7.2.1). Catalysed by acetate kinase: FJ709_07210.
Acetyl phosphate <=> Acetyl-CoA. Acetyl-CoA + Orthophosphate <=> CoA + Acetyl phosphate (R00230, EC 2.3.1.8). Catalysed by phosphate acetyltransferase: FJ709_07205.
Acetate <=> Acetyl-CoA. ATP + Acetate + CoA <=> AMP + Diphosphate + Acetyl-CoA (R00235, EC 6.2.1.1). Catalysed by acetyl-CoA synthetase: acs (FJ709_07075).
(2R)-3-Sulfolactate => 3-Sulfopyruvate. (2R)-3-Sulfolactate + NAD+ <=> 3-Sulfopyruvate + NADH + H+ (R07136, EC 1.1.1.37). Catalysed by malate dehydrogenase: mdh.
L-Serine => 5,10-Methylenetetrahydromethanopterin. L-Serine + 5,6,7,8-Tetrahydromethanopterin <=> 5,10-Methylenetetrahydromethanopterin + Glycine + H2O (R09099, EC 2.1.2.1). Catalysed by glycine hydroxymethyltransferase: FJ709_14155.
2-Phospho-D-glycerate <=> 3-Phospho-D-glycerate (R01518, EC 5.4.2.12). Catalysed by 2,3-bisphosphoglycerate-independent phosphoglycerate mutase: FJ709_19250.
Formate => CO2. Formate + NAD+ <=> H+ + CO2 + NADH (R00519, EC 1.17.1.9). Catalysed by formate dehydrogenase major subunit: FJ709_00315; formate dehydrogenase iron-sulfur subunit: FJ709_00320; formate dehydrogenase subunit gamma: FJ709_00325.
Pyruvate => Phosphoenolpyruvate. ATP + Pyruvate + H2O <=> AMP + Phosphoenolpyruvate + Orthophosphate (R00199, EC 2.7.9.2). Catalysed by pyruvate, water dikinase: ppsA (FJ709_07870).
S-(Hydroxymethyl)glutathione => S-Formylglutathione. S-(Hydroxymethyl)glutathione + NAD+ <=> S-Formylglutathione + NADH + H+ (R06983, EC 1.1.1.284). Catalysed by S-(hydroxymethyl)glutathione dehydrogenase / alcohol dehydrogenase: FJ709_19495.
S-Formylglutathione => Formate. S-Formylglutathione + H2O <=> Formate + Glutathione (R00527, EC 3.1.2.12). Catalysed by S-formylglutathione hydrolase: fghA (FJ709_19490).
Methylamine => N-Methyl-L-glutamate. Methylamine + L-Glutamate <=> Ammonia + N-Methyl-L-glutamate (R01586, EC 2.1.1.21). Catalysed by methylamine---glutamate N-methyltransferase subunit C: FJ709_14815.
Trimethylamine N-oxide => Trimethylamine. Trimethylamine + 2 Ferricytochrome c + H2O <=> Trimethylamine N-oxide + 2 Ferrocytochrome c + 2 H+ (R02560, EC 1.7.2.3). Catalysed by trimethylamine-N-oxide reductase (cytochrome c): torA (FJ709_04100).

## Other genes on the map
torC (FJ709_04105): pentaheme c-type cytochrome TorC [K03532]
torD (FJ709_04095): molecular chaperone TorD [K03533]

## Compounds on the reference map, across all species
CO2; Pyruvate; Acetyl-CoA; Acetate; Oxaloacetate; Glycine; Glyoxylate; Formate; L-Serine; Formaldehyde; Phosphoenolpyruvate; L-Tyrosine; D-Fructose 6-phosphate; Tetrahydrofolate; Glycerone phosphate; D-Glyceraldehyde 3-phosphate; Methanol; 5,10-Methylenetetrahydrofolate; (S)-Malate; Hydroxypyruvate; Glycerone; 3-Phospho-D-glycerate; D-Ribulose 5-phosphate; Methylamine; Acetyl phosphate; D-Xylulose 5-phosphate; CO; D-Glycerate; 2-Oxoadipate; D-Fructose 1,6-bisphosphate; Tyramine; Dimethylamine; Trimethylamine; Sulfoacetaldehyde; 2-Phospho-D-glycerate; Methanofuran; Coenzyme F420; Formylmethanofuran; O-Phospho-L-serine; S-Formylglutathione; N-Methyl-L-glutamate; Reduced coenzyme F420; Trimethylamine N-oxide; 5,6,7,8-Tetrahydromethanopterin; 5-Formyl-5,6,7,8-tetrahydromethanopterin; Methane; 3-Phosphonooxypyruvate; Coenzyme M; 2-(Methylthio)ethanesulfonate; 5,10-Methenyltetrahydromethanopterin; L-Malyl-CoA; 5,10-Methylenetetrahydromethanopterin; 5-Methyl-5,6,7,8-tetrahydromethanopterin; Coenzyme B; 5-Amino-6-(1-D-ribitylamino)uracil; Coenzyme M 7-mercaptoheptanoylthreonine-phosphate heterodisulfide; 3-Sulfopyruvate; D-arabino-Hex-3-ulose 6-phosphate; (2R)-O-Phospho-3-sulfolactate; (2R)-3-Sulfolactate; S-(Hydroxymethyl)glutathione; (R)-(Homo)2-citrate; 2-Oxopimelate; 2-Oxosuberate; 7-Oxoheptanoic acid; 7-Mercaptoheptanoic acid; 7-Mercaptoheptanoylthreonine; (-)-threo-Iso(homo)2-citrate; (R)-(Homo)3-citrate; (-)-threo-Iso(homo)3-citrate; 5-Methyl-H4SPT; Tetrahydrosarcinapterin; Coenzyme F420-3; Coenzyme F420-1; Coenzyme F420-0; 7,8-Didemethyl-8-hydroxy-5-deazariboflavin; (2S)-Lactyl-2-diphospho-5'-guanosine; (2S)-2-Phospholactate; cis-(Homo)2-aconitate; cis-(Homo)3-aconitate; gamma-Glutamyltyramine; (5-Formylfuran-3-yl)methyl phosphate; [5-(Aminomethyl)furan-3-yl]methyl phosphate; [5-(Aminomethyl)furan-3-yl]methyl diphosphate; (4-{4-[2-(gamma-L-Glutamylamino)ethyl]phenoxymethyl}furan-2-yl)methanamine; 5-Amino-5-(4-hydroxybenzyl)-6-(D-ribitylimino)-5,6-dihydrouracil; Dehydro coenzyme F420-0; Enolpyruvoyl-2-diphospho-5'-guanosine

This pathway is Methane metabolism - Shewanella glacialimarina.
KEGG pathway sgla00680
Class: Metabolism > Energy metabolism

Methane is metabolized principally by methanotrophs and methanogens in the global carbon cycle. Methanotrophs consume methane as the only source of carbon, while methanogens produce methane as a metabolic byproduct. Methylotrophs, which are microorganisms that can obtain energy for growth by oxidizing one-carbon compounds, such as methanol and methane, are situated between methanotrophs and methanogens. Methanogens can obtain energy for growth by converting a limited number of substrates to methane under anaerobic conditions. Three types of methanogenic pathways are known: CO2 to methane, methanol to methane, and acetate to methane. Methanogens use 2-mercaptoethanesulfonate (CoM; coenzyme M) as the terminal methyl carrier in methanogenesis and have four enzymes for CoM biosynthesis. Coenzyme B-Coenzyme M heterodisulfide reductase (Hdr), requiring for the final reaction steps of methanogenic pathway, is divided into two types: cytoplasmic HdrABC in most methanogens and membrane-bound HdrED in Methanosarcina species. In methanotrophs and methyltrophs methane is oxidized to form formaldehyde, which is at the diverging point for further oxidation to CO2 for energy source and assimilation for biosynthesis. There are three pathways that convert formaldehyde to C2 or C3 compounds: serine pathway, ribulose monophosphate pathway, and xylulose monophosphate pathway. The first two pathways are found in prokaryotes and the third is found in yeast. As a special case of methylotrophs, various amines can be used as carbon sources in trimethylamine metabolism.

## Modules complete in this genome
Serine biosynthesis, glycerate-3P => serine (M00020)

## Related pathways
Glycolysis / Gluconeogenesis; Pentose phosphate pathway; Glycine, serine and threonine metabolism; Lysine biosynthesis; Glyoxylate and dicarboxylate metabolism; Other carbon fixation pathways; Riboflavin metabolism; Folate biosynthesis; Nitrogen metabolism; Sulfur metabolism
